Tetrahydrofolate interconversion in Streptomyces aidingensis

Class: One-carbon metabolism. Proteins placed by automatic annotation (unreviewed entries).

Member: glycine hydroxymethyltransferase (EC 2.1.2.1). Genes: glyA (SAMN05421773_103331, A0A1I1J8Z1)
  (6R)-5,10-methylene-5,6,7,8-tetrahydrofolate + glycine + H2O = (6S)-5,6,7,8-tetrahydrofolate + L-serine [RHEA:15481]
Member: methylenetetrahydrofolate reductase (NADH) (EC 1.5.1.54); methylenetetrahydrofolate reductase [NAD(P)H] (EC 1.5.1.20). Genes: SAMN05421773_105259 (A0A1I1LS57)
  (6S)-5-methyl-5,6,7,8-tetrahydrofolate + NAD(+) = (6R)-5,10-methylene-5,6,7,8-tetrahydrofolate + NADH + H(+) [RHEA:19821]
Member: methenyltetrahydrofolate cyclohydrolase (EC 3.5.4.9); methylenetetrahydrofolate dehydrogenase (NADP(+)) (EC 1.5.1.5). Genes: folD (SAMN05421773_101273, A0A1I1EKU5)
  (6R)-5,10-methenyltetrahydrofolate + H2O = (6R)-10-formyltetrahydrofolate + H(+) [RHEA:23700]
  (6R)-5,10-methylene-5,6,7,8-tetrahydrofolate + NADP(+) = (6R)-5,10-methenyltetrahydrofolate + NADPH [RHEA:22812]
